# Homologous recombination - Psychrobacillus sp. AK 1817
KEGG pathway psyh03440
Organism: Psychrobacillus sp. AK 1817 (Prokaryotes > Bacteria > Bacilli > Psychrobacillus)
Genes are placed on KEGG's reference pathway by orthology. The organism may not use every step.
Class: Genetic Information Processing > Replication and repair

Homologous recombination (HR) is essential for the accurate repair of DNA double-strand breaks (DSBs), potentially lethal lesions. HR takes place in the late S-G2 phase of the cell cycle and involves the generation of a single-stranded region of DNA, followed by strand invasion, formation of a Holliday junction, DNA synthesis using the intact strand as a template, branch migration and resolution. It is investigated that RecA/Rad51 family proteins play a central role. The breast cancer susceptibility protein Brca2 and the RecQ helicase BLM (Bloom syndrome mutated) are tumor suppressors that maintain genome integrity, at least in part, through HR.

## Genes
pnp (D0S48_05235): polyribonucleotide nucleotidyltransferase [K00962; EC 2.7.7.8]
D0S48_12435: replicative DNA helicase [K02314; EC 5.6.2.3]
D0S48_00820: DNA primase [K02316; EC 2.7.7.101]
D0S48_19935: DNA polymerase I [K02335; EC 2.7.7.7]
D0S48_19825: DNA polymerase III subunit alpha [K02337; EC 2.7.7.7]
D0S48_04180: DNA polymerase III subunit beta [K02338; EC 2.7.7.7]
D0S48_12315: DNA polymerase III subunit beta [K02338; EC 2.7.7.7]
D0S48_00650: DNA polymerase III subunit delta [K02340; EC 2.7.7.7]
holB (D0S48_12135): DNA polymerase III subunit delta' [K02341; EC 2.7.7.7]
D0S48_05770: 3'-5' exonuclease [K02342; EC 2.7.7.7]
D0S48_10075: DNA polymerase III [K02342; EC 2.7.7.7]
D0S48_12200: DNA polymerase III subunit gamma/tau [K02343; EC 2.7.7.7]
ssb (D0S48_08565): single-strand DNA-binding protein [K03111]
ssb (D0S48_12410): single-strand DNA-binding protein [K03111]
D0S48_09525: DNA topoisomerase III [K03169; EC 5.6.2.1]
D0S48_10005: type IA DNA topoisomerase [K03169; EC 5.6.2.1]
ruvA (D0S48_00375): holliday junction DNA helicase RuvA [K03550]
ruvB (D0S48_00380): Holliday junction branch migration DNA helicase RuvB [K03551; EC 5.6.2.4]
recA (D0S48_05130): recombination protein RecA [K03553]
recX (D0S48_17040): regulatory protein [K03565]
D0S48_00510: ATP-dependent RecD-like DNA helicase [K03581; EC 3.1.11.5]
recF (D0S48_12305): DNA replication and repair protein RecF [K03629]
recN (D0S48_01205): DNA repair protein RecN (Recombination protein N) [K03631]
D0S48_03795: ATP-dependent DNA helicase RecQ [K03654; EC 5.6.2.4]
recQ (D0S48_11400): DNA helicase RecQ [K03654; EC 5.6.2.4]
recG (D0S48_05655): ATP-dependent DNA helicase RecG [K03655; EC 5.6.2.4]
pcrA (D0S48_16290): DNA helicase PcrA [K03657; EC 5.6.2.4]
recU (D0S48_03490): recombination protein U [K03700]
D0S48_05290: PolC-type DNA polymerase III [K03763; EC 2.7.7.7]
D0S48_05730: primosomal protein N' [K04066; EC 5.6.2.4]
recR (D0S48_12190): recombination protein RecR [K06187]
recJ (D0S48_00420): single-stranded-DNA-specific exonuclease [K07462; EC 3.1.-.-]
dnaI (D0S48_19970): primosomal protein DnaI [K11144]
addA (D0S48_06895): helicase-exonuclease AddAB subunit AddA [K16898; EC 5.6.2.4, 3.1.-.-]
addB (D0S48_06900): helicase-exonuclease AddAB subunit AddB [K16899; EC 5.6.2.4, 3.1.-.-]
